Organism: Candidatus Kinetoplastidibacterium blastocrithidiae TCC012E. Proteins placed by automatic annotation (unreviewed entries).

Sub-pathway: UDP-N-acetyl-alpha-D-glucosamine from N-acetyl-alpha-D-glucosamine 1-phosphate
Step 1 of 1: UDP-N-acetylglucosamine diphosphorylase (EC 2.7.7.23); glucosamine-1-phosphate N-acetyltransferase (EC 2.3.1.157). Genes: glmU (BCUE_0247, M1M2R7)
  N-acetyl-alpha-D-glucosamine 1-phosphate + UTP + H(+) = UDP-N-acetyl-alpha-D-glucosamine + diphosphate [RHEA:13509]
  alpha-D-glucosamine 1-phosphate + acetyl-CoA = N-acetyl-alpha-D-glucosamine 1-phosphate + CoA + H(+) [RHEA:13725]

Pathway: UDP-N-acetyl-alpha-D-glucosamine biosynthesis (nucleotide-sugar biosynthesis) in Candidatus Kinetoplastidibacterium blastocrithidiae TCC012E.
